# Galactose metabolism - Homalodisca vitripennis (glassy-winged sharpshooter)
KEGG pathway hvi00052
Organism: Homalodisca vitripennis (glassy-winged sharpshooter) (Eukaryotes > Animals > Insects > other Insecta)
Derived from the reference map by orthology, which does not show that the pathway is active here.
Class: Metabolism > Carbohydrate metabolism

## Galactose degradation, Leloir pathway, galactose => alpha-D-glucose-1P (module M00632, partly present)
Step 1: D-Galactose <=> alpha-D-Galactose (R10619, EC 5.1.3.3). Catalysed by aldose 1-epimerase: 124361955, 124373020.
Step 2: alpha-D-Galactose => alpha-D-Galactose 1-phosphate. Reaction R01092. No gene is listed for this step.
Step 3: alpha-D-Galactose 1-phosphate + UDP-glucose <=> UDP-alpha-D-galactose + D-Glucose 1-phosphate. UDP-glucose + alpha-D-Galactose 1-phosphate <=> D-Glucose 1-phosphate + UDP-alpha-D-galactose (R00955, EC 2.7.7.12). Catalysed by UDPglucose--hexose-1-phosphate uridylyltransferase: Galt (124362851).
Step 4: UDP-alpha-D-galactose <=> UDP-glucose. UDP-glucose <=> UDP-alpha-D-galactose (R00291, EC 5.1.3.2). Catalysed by UDP-glucose 4-epimerase: 124355021, Gale (124366079).

## Further reactions
D-Galactose <=> Galactitol. D-Galactose + NADH + H+ <=> Galactitol + NAD+ (R01093, EC 1.1.1.21). Catalysed by aldehyde reductase: 124353059, 124361304, 124361330.
D-Tagatose 6-phosphate <=> D-Tagatose 1,6-bisphosphate. D-Tagatose 6-phosphate + ATP <=> D-Tagatose 1,6-bisphosphate + ADP (R03236, EC 2.7.1.11). Catalysed by 6-phosphofructokinase 1: Pfk (124362718).
D-Tagatose 6-phosphate <=> D-Tagatose 1,6-bisphosphate. CTP + D-Tagatose 6-phosphate <=> CDP + D-Tagatose 1,6-bisphosphate (R03237, EC 2.7.1.11). Catalysed by 6-phosphofructokinase 1: Pfk.
D-Tagatose 6-phosphate <=> D-Tagatose 1,6-bisphosphate. UTP + D-Tagatose 6-phosphate <=> UDP + D-Tagatose 1,6-bisphosphate (R03238, EC 2.7.1.11). Catalysed by 6-phosphofructokinase 1: Pfk.
D-Tagatose 6-phosphate <=> D-Tagatose 1,6-bisphosphate. ITP + D-Tagatose 6-phosphate <=> IDP + D-Tagatose 1,6-bisphosphate (R03239, EC 2.7.1.11). Catalysed by 6-phosphofructokinase 1: Pfk.
D-Galactose <=> Galactitol. D-Galactose + NADPH + H+ <=> Galactitol + NADP+ (R01095, EC 1.1.1.21). Catalysed by aldehyde reductase: 124353059, 124361304, 124361330.
Lactose => alpha-D-Glucose + D-Galactose. Lactose + H2O <=> alpha-D-Glucose + D-Galactose (R01678, EC 3.2.1.23). Catalysed by beta-galactosidase: 124359844, 124360818, 124373079, 124373323.
alpha-D-Glucose <=> alpha-D-Glucose 6-phosphate. ATP + alpha-D-Glucose <=> ADP + alpha-D-Glucose 6-phosphate (R01786, EC 2.7.1.1). Catalysed by hexokinase: 124359384, Hex-A (124370829).
alpha-D-Glucose 6-phosphate <=> alpha-D-Glucose. alpha-D-Glucose 6-phosphate + H2O <=> alpha-D-Glucose + Orthophosphate (R01788, EC 3.1.3.9). Catalysed by glucose-6-phosphatase: G6P (124368712).
Sucrose => D-Glucose + D-Fructose. Sucrose + H2O <=> D-Fructose + D-Glucose (R00801, EC 3.2.1.20). Catalysed by alpha-glucosidase: 124359866, 124359867, 124359868, 124362448, 124373738; lysosomal alpha-glucosidase: 124353601, 124353834, 124372977.
D-Glucose 1-phosphate <=> UDP-glucose. UTP + D-Glucose 1-phosphate <=> Diphosphate + UDP-glucose (R00289, EC 2.7.7.9). Catalysed by UTP--glucose-1-phosphate uridylyltransferase: UGP (124360446).
D-Glucose 1-phosphate <=> alpha-D-Glucose 6-phosphate (R00959, EC 5.4.2.2). Catalysed by phosphoglucomutase: Pgm1 (124358380); phosphoglucomutase / phosphopentomutase: Pgm2a (124356591).
